Organism: Pontivivens ytuae. Proteins placed by automatic annotation (unreviewed entries).

Sub-pathway: xanthine from guanine
Step 1 of 1: guanine deaminase (EC 3.5.4.3). Genes: guaD (I0K15_03545, A0A7S9LT89)
  guanine + H2O + H(+) = xanthine + NH4(+) [RHEA:14665]

Pathway: guanine degradation (purine metabolism) in Pontivivens ytuae.
